# Polyamine metabolism > cadaverine biosynthesis > lysine decarboxylase

Organism: Lotus japonicus
Source: MapMan bin assignment (MapMan store resource 543)

Genes assigned to this bin (1):
- lotjagi3g1v0501700

Identifier: 8.3.1
Parent bin: Polyamine metabolism > cadaverine biosynthesis
